# Pseudomonas aeruginosa T2101

Carbohydrate-active enzymes of this genome, by CAZy family (locus or protein name [GenBank protein]).
Taxonomy ID: 287
Lineage: cellular organisms; Bacteria; Pseudomonadati; Pseudomonadota; Gammaproteobacteria; Pseudomonadales; Pseudomonadaceae; Pseudomonas; group; Pseudomonas aeruginosa
Glycoside Hydrolases (GH) in 35 proteins; GlycosylTransferases (GT) in 40 proteins; Polysaccharide Lyases (PL) in 3 proteins; Carbohydrate Esterases (CE) in 4 proteins; Auxiliary Activitys (AA) in 1 proteins; Carbohydrate-Binding Modules (CBM) in 13 proteins

GH3
  FDK04_12170 (NagZ) [QGQ03273.1]
  FDK04_17975 (BglX) [QGQ04374.1]
GH13
  FDK04_15665 [QGQ03933.1]
  FDK04_15725 [QGQ03945.1]
  FDK04_15495 (fragment) [QGQ03899.1]
  FDK04_15720 (TreS) [QGQ03944.1]
GH17+GT2
  FDK04_21370 [QGQ05025.1]
GH18+CBM12
  FDK04_14930 [QGQ03793.1]
GH19
  FDK04_03630 [QGQ01662.1]
  FDK04_30405 [QGQ06708.1]
GH23
  FDK04_06800 [QGQ02260.1]
  FDK04_12090 [QGQ03257.1]
  FDK04_20460 [QGQ04850.1]
  FDK04_12930 [QGQ03417.1]
  FDK04_06620 (MltF) [QGQ02226.1]
GH23+CBM50+CBM50+CBM50
  FDK04_17485 [QGQ04285.1]
GH24
  FDK04_03220 [QGQ01586.1]
GH37
  FDK04_09420 (TreA) [QGQ02758.1]
GH50
  FDK04_22005 [QGQ05147.1]
GH73
  FDK04_21800 (FlgJ) [QGQ05106.1]
GH77
  FDK04_15660 (MalQ) [QGQ03932.1]
GH102
  FDK04_21070 [QGQ04965.1]
GH103
  FDK04_05345 [QGQ01985.1]
  FDK04_05305 (MltB) [QGQ01977.1]
  FDK04_21330 [QGQ05017.1]
  FDK04_24915 (MltB) [QGQ05686.1]
GH166+CE21
  FDK04_11855 [QGQ03211.1]
GH186
  FDK04_28785 [QGQ06401.1]
GHnc
  FDK04_25740 [QGQ05838.1]
  FDK04_33365 (fragment) [QGQ07426.1]
  FDK04_12425 (MltG) [QGQ03321.1]
  FDK04_05310 [QGQ01978.1]
GT1
  FDK04_08270 [QGQ02545.1]
GT2
  FDK04_07990 (ArnC) [QGQ02490.1]
  FDK04_28370 [QGQ06319.1]
  FDK04_22180 [QGQ05181.1]
  FDK04_27435 [QGQ06141.1]
  FDK04_21770 [QGQ05100.1]
  FDK04_21555 [QGQ05057.1]
  FDK04_28780 (MdoH) [QGQ06400.1]
  FDK04_23850 [QGQ05485.1]
  FDK04_08055 [QGQ02503.1]
GT4
  FDK04_31170 [QGQ06848.1]
  FDK04_24225 [QGQ05554.1]
  FDK04_28420 [QGQ06329.1]
  FDK04_31125 [QGQ06839.1]
  FDK04_28390 [QGQ06323.1]
  FDK04_31130 [QGQ06840.1]
  FDK04_31165 [QGQ06847.1]
  FDK04_31135 [QGQ06841.1]
  FDK04_11410 [QGQ03135.1]
  FDK04_11880 [QGQ03216.1]
  FDK04_11420 [QGQ03137.1]
  FDK04_11040 [QGQ03066.1]
  FDK04_23085 [QGQ05344.1]
GT5
  FDK04_15650 (GlgA) [QGQ03930.1]
GT9
  FDK04_28430 (WaaF) [QGQ06331.1]
  FDK04_28425 (WaaC) [QGQ06330.1]
GT19
  FDK04_07515 [QGQ02399.1]
GT28
  FDK04_24750 (MurG) [QGQ05656.1]
GT30
  FDK04_28310 [QGQ06307.1]
GT35
  FDK04_15765 [QGQ03953.1]
GT51
  FDK04_02120 (MtgA) [QGQ01370.1]
  FDK04_26810 (MrcB) [QGQ06026.1]
  FDK04_28610 [QGQ06367.1]
GT83
  FDK04_07975 (ArnT) [QGQ02487.1]
GT104
  FDK04_13000 (EarP) [QGQ03429.1]
GT119
  FDK04_24755 (FtsW) [QGQ05657.1]
  FDK04_05300 (RodA) [QGQ06990.1]
GT121
  FDK04_28365 [QGQ06318.1]
GT133
  FDK04_11385 [QGQ03130.1]
PL5
  FDK04_08025 [QGQ02497.1]
PL7
  FDK04_21350 [QGQ05021.1]
  FDK04_17665 [QGQ04315.1]
CE4
  FDK04_19310 (PuuE) [QGQ04630.1]
CE9
  FDK04_06655 (NagA) [QGQ02233.1]
CE11
  FDK04_24720 [QGQ05650.1]
AA10+CBM73
  FDK04_23035 (CbpD) [QGQ05334.1]
CBM48+GH13
  FDK04_15715 (GlgB) [QGQ03943.1]
  FDK04_15675 (GlgX) [QGQ03935.1]
  FDK04_15655 (TreZ) [QGQ03931.1]
CBM50
  FDK04_00100 [QGQ00990.1]
  FDK04_27970 [QGQ06243.1]
  FDK04_28095 [QGQ06265.1]
  FDK04_07615 [QGQ02418.1]
  FDK04_29395 (LysM) [QGQ06518.1]
CBMnc+CBM22
  FDK04_13415 [QGQ03509.1]